Mitophagy - animal - Neoarius graeffei (lesser salmon catfish)
KEGG pathway ngra04137
Organism: Neoarius graeffei (lesser salmon catfish) (Eukaryotes > Animals > Fishes > Siluriformes)
The steps and any description are KEGG's general ones. This genome's genes are matched to them by orthology.
Class: Cellular Processes > Transport and catabolism

Interactions and regulation (reference wiring, genes placed by orthology)
* Key: -> activation, -| inhibition, => induced expression, =| repressed expression, --- binding, -+- dissociation, ..> indirect effect, -/- lost interaction, ... state change.
* amfra -> the complex of rps27a/ubb/132871796 [RP-L40e] + mfn2 group (mfn2, rhot1b, rhot1a, rhot2, fkbp8, tomm70, 132899251 [MFN1], 132899255 [MFN1]) (ubiquitination)
* smurf2/smurf1/132884897 [SMURF] -> the complex of rps27a/ubb/132871796 [RP-L40e] + mfn2 group (ubiquitination)
* traf2a/traf2b -> the complex of rps27a/ubb/132871796 [RP-L40e] + mfn2 group (ubiquitination)
* marchf5 -> the complex of rps27a/ubb/132871796 [RP-L40e] + mfn2 group (ubiquitination)
* the complex of pink1 + tomm40l/tomm40/si:dkey-71l1.1 + tomm70 + tomm20b + tomm7 -> siah1; arih1/arih1l; becn1
* the complex of pink1 + tomm40l/tomm40/si:dkey-71l1.1 + tomm70 + tomm20b + tomm7 -> prkn (phosphorylation)
* arih1/arih1l -> the complex of rps27a/ubb/132871796 [RP-L40e] + mfn2 group (ubiquitination)
* siah1 -> the complex of rps27a/ubb/132871796 [RP-L40e] + mfn2 group (ubiquitination)
* prkn -> the complex of rps27a/ubb/132871796 [RP-L40e] + mfn2 group (ubiquitination)
* prkn -| mfn2
* mfn2 --- opa1
* pink1 -> bcl2l1 (phosphorylation)
* bcl2l1 -| pgam5
* pgam5 -| fundc1 (dephosphorylation)
* fundc1 --- gabarapa group (gabarapa, gabarapl2, gabarapb, map1lc3a, map1lc3cl, map1lc3b, map1lc3c, zgc:92606)
* huwe1 -> the complex of rps27a/ubb/132871796 [RP-L40e] + mfn2 group (ubiquitination)
* mul2/mul1 -> the complex of rps27a/ubb/132871796 [RP-L40e] + mfn2 group (ubiquitination)
* tbk1 -> sqstm1; calcoco2; optn (phosphorylation)
* calcoco2 --- gabarapa group
* sqstm1 --- gabarapa group
* optn --- gabarapa group
* usp8 -> prkn
* 132869724 [USP15] -| mfn2 group
* mfn2 group --- tax1bp1b/tax1bp1a; sqstm1; calcoco2; optn; nbr1b/nbr1a
* tax1bp1b/tax1bp1a --- gabarapa group
* nbr1b/nbr1a --- gabarapa group
* 132872113 [USP30] -| mfn2 group
* csnk2a1 group (csnk2a1, csnk2a2b, csnk2a2a, csnk2b, 132874443 [CSNK2A], zgc:86598) -| fundc1 (phosphorylation)
* src/132874011 [SRC] -| fundc1 (phosphorylation)
* ulk1a/ulk1b -> fundc1; bnip3 (phosphorylation)
* bnip3 --- gabarapa group
* eif2ak3 -> eif2s1b (phosphorylation)
* eif2s1b -> atf4a
* atf4a => prkn
* hrasb group (hrasb, hrasa, kras, nras, mrasb, mrasa, rras, rras2, zgc:55558) -> hif1ab/hif1aa/hif1al (indirect effect)
* hif1ab/hif1aa/hif1al => bnip3
* mapk8a group (mapk8a, mapk10, mapk9, mapk8b) -> june/jun/132889455 [JUN] (phosphorylation)
* e2f1 => bnip3
* rela =| bnip3
* fkbp8 --- gabarapa group
* mul2/mul1 --- gabarapa group
* samm50l/samm50 --- gabarapa group
* phb2a/phb2b --- gabarapa group
* nlrx1 --- gabarapa group
* mtx1b group (mtx1b, mtx3, mtx2, mtx1a) --- gabarapa group
* rabgef1l/rabgef1/132872180 [RABGEF1] -> rab5ab group (rab5ab, rab5b, rab5c, 132870946 [RAB5A], 132897989 [RAB5C])
* the complex of mon1a/132874420 [MON1] + ccz1 -> rab7a/rab7b/132885217 [RAB7A]
* prkn -> mitfa/132896318 [MITF]; tfe3a (indirect effect)
* fis1 -> tbc1d15/tbc1d17/si:dkey-238d18.4
* tbc1d15/tbc1d17/si:dkey-238d18.4 -> rab7a/rab7b/132885217 [RAB7A]

Genes
* hrasb (132875141): GTPase HRas [K02833]
* hrasa (132881970): GTPase HRas [K02833]
* 132871796: ubiquitin-large subunit ribosomal protein L40e [K02927]
* rps27a (132883481): ubiquitin-small subunit ribosomal protein S27Ae [K02977]
* 132874443: casein kinase II subunit alpha [K03097; EC 2.7.11.1]
* csnk2a1 (132886804): (RefSeq) casein kinase II subunit alpha [K03097; EC 2.7.11.1]
* csnk2a2b (132890907): (RefSeq) casein kinase II subunit alpha' [K03097; EC 2.7.11.1]
* csnk2a2a (132899188): (RefSeq) casein kinase 2, alpha prime polypeptide a [K03097; EC 2.7.11.1]
* zgc:86598 (132900837): (RefSeq) STKc_CK2_alpha domain-containing protein isoform X1 [K03097; EC 2.7.11.1]
* csnk2b (132870781): casein kinase II subunit beta [K03115]
* traf2a (132872493): (RefSeq) TNF receptor-associated factor 2 [K03173; EC 2.3.2.27]
* traf2b (132875779): (RefSeq) TNF receptor-associated factor 2 isoform X1 [K03173; EC 2.3.2.27]
* eif2s1b (132883819): translation initiation factor 2 subunit 1 [K03237]
* atf4a (132884851): cyclic AMP-dependent transcription factor ATF-4 [K04374]
* mapk8a (132889433): (RefSeq) mitogen-activated protein kinase 8 isoform X1 [K04440; EC 2.7.11.24]
* mapk10 (132895126): (RefSeq) mitogen-activated protein kinase 10 isoform X1 [K04440; EC 2.7.11.24]
* mapk9 (132895607): (RefSeq) mitogen-activated protein kinase 9 [K04440; EC 2.7.11.24]
* mapk8b (132898107): (RefSeq) mitogen-activated protein kinase 8 isoform X1 [K04440; EC 2.7.11.24]
* june (132876149): transcription factor AP-1 [K04448]
* jun (132883656): transcription factor AP-1 [K04448]
* 132889455: transcription factor AP-1 [K04448]
* tp53 (132875662): tumor protein p53 [K04451]
* 132894676: tumor protein p53 [K04451]
* siah1 (132887982): (RefSeq) E3 ubiquitin-protein ligase Siah1 isoform X1 [K04506; EC 2.3.2.27]
* prkn (132888601): (RefSeq) E3 ubiquitin-protein ligase parkin isoform X1 [K04556; EC 2.3.2.31]
* bcl2l1 (132896943): Bcl-2-like 1 (apoptosis regulator Bcl-X) [K04570]
* smurf2 (132868584): (RefSeq) E3 ubiquitin-protein ligase SMURF2 [K04678; EC 2.3.2.26]
* 132884897: E3 ubiquitin-protein ligase SMURF2-like isoform X1 [K04678; EC 2.3.2.26]
* smurf1 (132900768): (RefSeq) E3 ubiquitin-protein ligase SMURF1 isoform X1 [K04678; EC 2.3.2.26]
* sp1 (132874140): transcription factor Sp1 [K04684]
* rela (132883421): transcription factor p65 [K04735]
* tbk1 (132869600): (RefSeq) serine/threonine-protein kinase TBK1 [K05410; EC 2.7.11.10]
* pink1 (132896632): (RefSeq) serine/threonine-protein kinase PINK1, mitochondrial [K05688; EC 2.7.11.1]
* 132874011: proto-oncogene tyrosine-protein kinase Src-like [K05704; EC 2.7.10.2]
* src (132896506): (RefSeq) proto-oncogene tyrosine-protein kinase Src isoform X1 [K05704; EC 2.7.10.2]
* mfn2 (132892932): mitofusin 2 [K06030; EC 3.6.5.-]
* samm50l (132870139): outer membrane protein insertion porin family [K07277]
* samm50 (132890243): outer membrane protein insertion porin family [K07277]
* zgc:55558 (132868787): GTPase KRas [K07827]
* kras (132881942): GTPase KRas [K07827]
* nras (132893335): GTPase NRas [K07828]
* rras (132868980): Ras-related protein R-Ras2 [K07830]
* rras2 (132899082): Ras-related protein R-Ras2 [K07830]
* mrasb (132875168): Ras-related protein M-Ras [K07831]
* mrasa (132891595): Ras-related protein M-Ras [K07831]
* rhot1b (132884244): mitochondrial Rho GTPase 1 [K07870; EC 3.6.5.-]
* rhot1a (132900734): mitochondrial Rho GTPase 1 [K07870; EC 3.6.5.-]
* rhot2 (132886474): mitochondrial Rho GTPase 2 [K07871; EC 3.6.5.-]
* rab5ab (132867442): Ras-related protein Rab-5A [K07887]
* 132870946: Ras-related protein Rab-5A [K07887]
* rab5b (132891612): Ras-related protein Rab-5B [K07888]
* rab5c (132868795): Ras-related protein Rab-5C [K07889]
* 132897989: Ras-related protein Rab-5C [K07889]
* rab7a (132874414): Ras-related protein Rab-7A [K07897; EC 3.6.5.2]
* 132885217: Ras-related protein Rab-7A [K07897; EC 3.6.5.2]
* rab7b (132892859): Ras-related protein Rab-7A [K07897; EC 3.6.5.2]
* hif1ab (132883735): hypoxia-inducible factor 1 alpha [K08268]
* hif1aa (132889025): hypoxia-inducible factor 1 alpha [K08268]
* hif1al (132901536): hypoxia-inducible factor 1 alpha [K08268]
* becn1 (132897959): beclin [K08334]
* gabarapa (132875752): GABA(A) receptor-associated protein [K08341]
* zgc:92606 (132886679): GABA(A) receptor-associated protein [K08341]
* gabarapl2 (132891052): GABA(A) receptor-associated protein [K08341]
* gabarapb (132895187): GABA(A) receptor-associated protein [K08341]
* ubb (132876020): ubiquitin B/C [K08770]
* eif2ak3 (132889336): (RefSeq) eukaryotic translation initiation factor 2-alpha kinase 3 isoform X1 [K08860; EC 2.7.11.1]
* tfe3a (132893381): transcription factor E3 [K09105]
* foxo3b (132881560): forkhead box protein O3 [K09408]
* foxo3a (132894537): forkhead box protein O3 [K09408]
* mitfa (132884367): microphthalmia-associated transcription factor [K09455]
* 132896318: microphthalmia-associated transcription factor [K09455]
* fkbp8 (132899721): (RefSeq) peptidyl-prolyl cis-trans isomerase FKBP8 isoform X1 [K09574; EC 5.2.1.8]
* map1lc3a (132874033): microtubule-associated protein 1 light chain [K10435]
* map1lc3cl (132890216): microtubule-associated protein 1 light chain [K10435]
* map1lc3b (132891036): microtubule-associated protein 1 light chain [K10435]
* map1lc3c (132898796): microtubule-associated protein 1 light chain [K10435]
* huwe1 (132897121): (RefSeq) E3 ubiquitin-protein ligase HUWE1 isoform X1 [K10592; EC 2.3.2.26]
* amfra (132881907): (RefSeq) autocrine motility factor receptor a [K10636; EC 2.3.2.36]
* marchf5 (132889584): (RefSeq) E3 ubiquitin-protein ligase MARCH5 [K10660; EC 2.3.2.27]
* tomm40l (132870907): mitochondrial import receptor subunit TOM40 [K11518]
* si:dkey-71l1.1 (132876021): mitochondrial import receptor subunit TOM40 [K11518]
* tomm40 (132886558): mitochondrial import receptor subunit TOM40 [K11518]
* usp8 (132888214): (RefSeq) ubiquitin carboxyl-terminal hydrolase 8 [K11839; EC 3.4.19.12]
* 132872113: ubiquitin carboxyl-terminal hydrolase 30-like isoform X1 [K11851; EC 3.4.19.12]
* arih1 (132887990): (RefSeq) E3 ubiquitin-protein ligase arih1 [K11968; EC 2.3.2.31]
* arih1l (132899759): (RefSeq) E3 ubiquitin-protein ligase arih1l [K11968; EC 2.3.2.31]
* nlrx1 (132901464): NLR family member X1 [K12653]
* vcp (132872462): transitional endoplasmic reticulum ATPase [K13525]
* sqstm1 (132890511): sequestosome 1 [K14381]
* bnip3 (132898563): BCL2/adenovirus E1B 19 kDa protein-interacting protein 3 [K15464]
* pgam5 (132872722): (RefSeq) serine/threonine-protein phosphatase PGAM5, mitochondrial isoform X1 [K15637; EC 3.1.3.16]
* mul2 (132871668): (RefSeq) mitochondrial ubiquitin ligase activator of nfkb 1-A [K15688; EC 2.3.2.27]
* mul1 (132896630): (RefSeq) mitochondrial ubiquitin ligase activator of NFKB 1 [K15688; EC 2.3.2.27]
* opa1 (132885449): (RefSeq) dynamin-like 120 kDa protein, mitochondrial isoform X1 [K17079; EC 3.6.5.5]
* phb2a (132871872): prohibitin 2 [K17081]
* phb2b (132885320): prohibitin 2 [K17081]
* e2f1 (132896713): transcription factor E2F1 [K17454]
* tomm70 (132885301): mitochondrial import receptor subunit TOM70 [K17768]
* tomm20b (132899280): mitochondrial import receptor subunit TOM20 [K17770]
* tomm7 (132899969): mitochondrial import receptor subunit TOM7 [K17771]
* mtx1b (132870380): metaxin [K17776]
* mtx3 (132872269): metaxin [K17776]
* mtx2 (132884777): metaxin [K17776]
* mtx1a (132886784): metaxin [K17776]
* atg9a (132884770): autophagy-related protein 9 [K17907]
* atg9b (132886428): autophagy-related protein 9 [K17907]
* fis1 (132888299): mitochondrial fission 1 protein [K17969]
* fundc1 (132891823): FUN14 domain-containing protein 1 [K17986]
* nbr1b (132868918): next to BRCA1 gene 1 protein [K17987]
* nbr1a (132898335): next to BRCA1 gene 1 protein [K17987]
* tbc1d17 (132868933): TBC1 domain family member 17 [K19945]
* optn (132869893): optineurin [K19946]
* rabgef1l (132871581): Rab5 GDP/GTP exchange factor [K20131]
* 132872180: Rab5 GDP/GTP exchange factor [K20131]
* rabgef1 (132872971): Rab5 GDP/GTP exchange factor [K20131]
* tbc1d15 (132887956): TBC1 domain family member 15 [K20168]
* si:dkey-238d18.4 (132901693): TBC1 domain family member 15 [K20168]
* 132874420: vacuolar fusion protein MON1 [K20195]
* mon1a (132874433): vacuolar fusion protein MON1 [K20195]
* 132869724: ubiquitin carboxyl-terminal hydrolase 15-like isoform X1 [K21343; EC 3.4.19.12]
* tax1bp1b (132886762): Tax1-binding protein 1 [K21347]
* tax1bp1a (132900857): Tax1-binding protein 1 [K21347]
* calcoco2 (132898329): calcium-binding and coiled-coil domain-containing protein 2 [K21348]
* 132899251: mitofusin-1-like isoform X1 [K21356; EC 3.6.5.-]
* 132899255: mitofusin-1-like [K21356; EC 3.6.5.-]
* ulk1a (132892834): (RefSeq) serine/threonine-protein kinase ULK1a isoform X1 [K21357; EC 2.7.11.1]
* ulk1b (132895201): (RefSeq) serine/threonine-protein kinase ULK1 isoform X1 [K21357; EC 2.7.11.1]
* ccz1 (132898245): vacuolar fusion protein CCZ1, animal type [K27045]
